Organism: Durio zibethinus
Source: MapMan bin assignment (PLAZA 5.0)

Genes assigned to this bin (7):
Duzib187G0361, Duzib041G0531, Duzib093G1619, Duzib116G0745, Duzib106G0701, Duzib128G1729, Duzib041G0532

MapMan bin: Cell wall organisation > hemicellulose > xylan > biosynthesis > glucuronosyltransferase activities > glucuronosyltransferase (GUX)
Identifier: 21.2.2.1.2.1
Parent bin: Cell wall organisation > hemicellulose > xylan > biosynthesis > glucuronosyltransferase activities
